Photosynthesis > photophosphorylation > photosystem I > assembly and maintenance > assembly factor (PSA2)
Oropetium thomaeum, MapMan bin assignment (PLAZA 5.0)

Identifier: 1.1.4.3.7
Parent bin: Photosynthesis > photophosphorylation > photosystem I > assembly and maintenance

Genes assigned to this bin (1):
- Ot_Chr9_g20443
